# Polyketide sugar unit biosynthesis - Methylocystis sp. MJC1
KEGG pathway memc00523
Organism: Methylocystis sp. MJC1 (Prokaryotes > Bacteria > Alphaproteobacteria > Methylocystis)
Projected from a reference pathway through KEGG orthologs, so not all of it need apply to this organism.
Only part of this genome's gene assignments is listed here.
Class: Metabolism > Metabolism of terpenoids and polyketides

## dTDP-L-Rha biosynthesis, Glc-1P => dTDP-L-Rha (module M00793, complete in this genome)
1) D-Glucose 1-phosphate => dTDP-glucose. dTTP + D-Glucose 1-phosphate <=> Diphosphate + dTDP-glucose (R02328, EC 2.7.7.24). Catalysed by glucose-1-phosphate thymidylyltransferase: rfbA (OGR47_01750).
2) dTDP-glucose => dTDP-4-oxo-6-deoxy-D-glucose. dTDP-glucose <=> dTDP-4-oxo-6-deoxy-D-glucose + H2O (R06513, EC 4.2.1.46). Catalysed by dTDP-glucose 4,6-dehydratase: rfbB (OGR47_01740).
3) dTDP-4-oxo-6-deoxy-D-glucose <=> dTDP-4-dehydro-beta-L-rhamnose (R06514, EC 5.1.3.13). Catalysed by dTDP-4-dehydrorhamnose 3,5-epimerase: rfbC (OGR47_01745), rfbC (OGR47_19395).
4) dTDP-4-dehydro-beta-L-rhamnose => dTDP-L-rhamnose. dTDP-L-rhamnose + NADP+ <=> dTDP-4-dehydro-beta-L-rhamnose + NADPH + H+ (R02777, EC 1.1.1.133). Catalysed by dTDP-4-dehydrorhamnose reductase: rfbD (OGR47_01410).

## Modules complete in this genome
  dTDP-L-Rha biosynthesis, Glc-1P => dTDP-L-Rha (M00793)
